Organism: Coccidioides immitis RS. Proteins placed by automatic annotation (unreviewed entries).

Member: tRNA 4-demethylwyosine synthase (AdoMet-dependent) (EC 4.1.3.44). Genes: CIMG_09814 (J3K376)
  N(1)-methylguanosine(37) in tRNA(Phe) + pyruvate + S-adenosyl-L-methionine = 4-demethylwyosine(37) in tRNA(Phe) + 5'-deoxyadenosine + L-methionine + CO2 + H2O [RHEA:36347]
Member: tRNA(Phe) (4-demethylwyosine(37)-C(7)) aminocarboxypropyltransferase (EC 2.5.1.114). Genes: CIMG_09168 (A0A0E1RVU2)
  4-demethylwyosine(37) in tRNA(Phe) + S-adenosyl-L-methionine = 4-demethyl-7-[(3S)-3-amino-3-carboxypropyl]wyosine(37) in tRNA(Phe) + S-methyl-5'-thioadenosine + H(+) [RHEA:36355]
Member: tRNA(Phe) [7-(3-amino-3-carboxypropyl)wyosine(37)-O]-methyltransferase (EC 2.1.1.290); tRNA(Phe) {7-[3-amino-3-(methoxycarbonyl)propyl]wyosine(37)-N}-methoxycarbonyltransferase (EC 2.3.1.231). Genes: CIMG_09171 (J3K1S0)
  7-[(3S)-3-amino-3-carboxypropyl]wyosine(37) in tRNA(Phe) + S-adenosyl-L-methionine = 7-[(3S)-(3-amino-3-methoxycarbonyl)propyl]wyosine(37) in tRNA(Phe) + S-adenosyl-L-homocysteine [RHEA:36903]
  7-[(3S)-(3-amino-3-methoxycarbonyl)propyl]wyosine(37) in tRNA(Phe) + S-adenosyl-L-methionine + CO2 = wybutosine(37) in tRNA(Phe) + S-adenosyl-L-homocysteine + 2 H(+) [RHEA:37119]

Pathway: wybutosine-tRNA(Phe) biosynthesis (trna modification) in Coccidioides immitis RS.
